Beta-alanine biosynthesis I

Organism: Oryza officinalis
Source: Plant Reactome R-OOF-1119567; GO: beta-alanine biosynthetic process (GO:0019483)

Inferred computationally, by protein orthology, from the curated rice pathway; names of forms and residue numbers follow that pathway's proteins.

Part of: Amino acid biosynthesis

Steps in order:

1. Conversion of 1,3-diaminopropane to 3-aminopropionaldehyde
Equation: 1,3-diaminopropane + H2O + O2 → 3-aminopropionaldehyde + NH3 + H2O2
Compartment: cytosol
Catalyst: OfLcomp6468_c0_seq2, primary methylamine oxidase activity (EC 1.4.3.21)
Where:
  1,3-diaminopropane = trimethylenediamine
  3-aminopropionaldehyde = 3-aminopropanal
Leads to: step 2

2. Conversion of 3-aminopropionaldehyde to beta-alanine
Equation: 3-aminopropionaldehyde + NAD(P)+ + H2O → b-Ala + NAD(P)H
Compartment: cytosol
Catalyst: Homologues of Aldehyde dehydrogenase, aldehyde dehydrogenase (NAD+) activity (EC 1.2.1.3)
Where:
  NAD(P)+ = any of NAD+, NADP+
  b-Ala = beta-alanine zwitterion
  NAD(P)H = any of NADH, NADPH
  Homologues of Aldehyde dehydrogenase = any of OfLcomp130176_c0_seq1, OfLcomp2025_c0_seq1

Genes (3): OfLcomp130176_c0_seq1, OfLcomp2025_c0_seq1, OfLcomp6468_c0_seq2